One subsystem of AGORA2 Selenomonas noxia F0398, a genome-scale metabolic model of Selenomonas noxia F0398, version 2.01: 5 reactions and 6 genes.

1. Galactose-1-Phosphate Uridylyltransferase, EC 2.7.7.10, 2.7.7.64
   D-galactopyranose 1-phosphate + H+ + UTP <=> Diphosphate + UDP-D-galactose(2-)  (cytosol)
   Genes: HMPREF9432_RS05185

2. UDPglucose 4-Epimerase, EC 5.1.3.2
   UDPglucose <=> UDP-D-galactose(2-)  (cytosol)
   Genes: HMPREF9432_RS00750 or HMPREF9432_RS08105

3. UTP-Glucose-1-Phosphate Uridylyltransferase, EC 2.7.7.9
   D-Glucose 1-phosphate + H+ + UTP <=> Diphosphate + UDPglucose  (cytosol)
   Genes: HMPREF9432_RS03660

4. Galactitol-1-phosphate dehydrogenase, EC 1.1.1.251
   Galactitol 1-phosphate + NAD+ <=> H+ + NADH + D-Tagatose 6-phosphate  (cytosol)
   Genes: HMPREF9432_RS00600

5. Tagatose-bisphosphate aldolase, EC 4.1.2.40
   D-Tagatose 1,6-biphosphate <=> Dihydroxyacetone phosphate + Glyceraldehyde 3-phosphate  (cytosol)
   Genes: HMPREF9432_RS00355

Subsystem: Galactose metabolism